# Alanine, aspartate and glutamate metabolism - Candidatus Methanosuratincola verstraetei
KEGG pathway mvj00250
Organism: Candidatus Methanosuratincola verstraetei (Prokaryotes > Archaea > Thermoproteota > Methanosuratincola)
Derived from the reference map by orthology, which does not show that the pathway is active here.
Only part of this genome's gene assignments is listed here.
Class: Metabolism > Amino acid metabolism

Reactions
- L-Glutamine => Ammonia + L-Glutamate. L-Glutamine + H2O <=> L-Glutamate + Ammonia (R00256, EC 3.5.1.2, 6.3.5.5). Catalysed by carbamoyl-phosphate synthase large subunit: carB (ACO0C9_03870); carbamoyl-phosphate synthase small subunit: carA (ACO0C9_03865); phosphoribosylformylglycinamidine synthase subunit PurQ / glutaminase: purQ (ACO0C9_00970).
- L-Glutamine => Carbamoyl phosphate. 2 ATP + L-Glutamine + HCO3- + H2O <=> 2 ADP + Orthophosphate + L-Glutamate + Carbamoyl phosphate (R00575, EC 6.3.5.5). Catalysed by carbamoyl-phosphate synthase large subunit: carB; carbamoyl-phosphate synthase small subunit: carA.
- L-Glutamine => D-Glucosamine 6-phosphate. L-Glutamine + D-Fructose 6-phosphate <=> L-Glutamate + D-Glucosamine 6-phosphate (R00768, EC 2.6.1.16). Catalysed by glutamine---fructose-6-phosphate transaminase (isomerizing): glmS (ACO0C9_06575).
- N6-(1,2-Dicarboxyethyl)-AMP => Fumarate. N6-(1,2-Dicarboxyethyl)-AMP <=> Fumarate + AMP (R01083, EC 4.3.2.2). Catalysed by adenylosuccinate lyase: purB (ACO0C9_01140).
- L-Aspartate => N-Carbamoyl-L-aspartate. Carbamoyl phosphate + L-Aspartate <=> Orthophosphate + N-Carbamoyl-L-aspartate (R01397, EC 2.1.3.2). Catalysed by aspartate carbamoyltransferase catalytic subunit: pyrB (ACO0C9_03480); aspartate carbamoyltransferase regulatory subunit: pyrI (ACO0C9_03475).
- N-(L-Arginino)succinate => Fumarate. N-(L-Arginino)succinate <=> Fumarate + L-Arginine (R01086, EC 4.3.2.1). Catalysed by argininosuccinate lyase: argH (ACO0C9_05205).
